Organism: Homo sapiens

Predicted complexes listed under this subunit:
[this subunit], NDRG2 [hu.MAP3]
FXYD1, LIM2, [this subunit] [hu.MAP3]
FXYD1, ARFIP1, [this subunit] [hu.MAP2]
SPAG9, ANXA5, HARS1, [this subunit] [Havugimana2012]
FAM25A, ACP7, CERS3, [this subunit], IL36RN [hu.MAP3]

Subunit: NDRG1